Solute transport > primary active transport > V-type ATPase complex > peripheral V1 subcomplex > subunit H
Lotus japonicus, MapMan bin assignment (MapMan store resource 543)

Identifier: 24.1.1.2.8
Parent bin: Solute transport > primary active transport > V-type ATPase complex > peripheral V1 subcomplex

Genes assigned to this bin (2):
- lotjagi4g1v0114200
- lotjagi2g1v0394900
